epoxysqualene biosynthesis

Organism: Zea mays
Source: CornCyc table of 20230103 (computationally predicted pathway/genome database)

Identifier: PWY-5670
Pathway class: Fatty Acid and Lipid Biosynthesis; Triterpenoid Biosynthesis
Part of: phytosterol biosynthesis (plants)
Linked pathways: (2E,6E)-farnesyl diphosphate -> trans, trans-farnesyl diphosphate biosynthesis
Evidence in the reference record: computational

Summary (from the reference record of this pathway):
squalene is a naturally occurring polyprenyl compound primarily known for its key role as an intermediate in sterol biosynthesis. The name originates from the scientific name for the shark (Squalus spp.), since shark liver oil is considered the richest source of squalene. However, squalene is abundant in many plant oils, including olive oil, palm oil, wheat-germ oil, amaranth oil, and rice bran oil. Squalene is structurally similar to β-carotene, and is produced in two steps from two molecules of (2E,6E)-farnesyl diphosphate which are joined and reduced by the enzyme squalene synthase. After its biosynthesis, squalene can be transported to other areas of the body for incorporation into tissues (in humans, about 60 percent of dietary squalene is absorbed and transported in serum to be distributed ubiquitously in different tissues, with the greatest concentration in the skin [PMID 9988781]) or it can be further metabolized by the enzyme squalene monooxygenase, generating (3S)-2,3-epoxy-2,3-dihydrosqualene. The fate of (3S)-2,3-epoxy-2,3-dihydrosqualene is different in different organisms. In animals and fungi it is substrate for lanosterol synthase, an enzyme that generates lanosterol, a main gateway for the synthesis of all other sterols in these organisms, including cholesterol (see cholesterol biosynthesis I). In plants (3S)-2,3-epoxy-2,3-dihydrosqualene is processed by cycloartenol synthase, which generates cycloartenol. This compound is then converted to many different sterol compounds (see phytosterol biosynthesis (plants)). Sterol biosynthesis by prokaryotic organisms is very rare. However, steroid precursors including lanosterol and cycloartenol were isolated from several prokaryotes, including Stigmatella aurantiaca [PMID 12519197], Nannocystis exedens, Gemmata obscuriglobus [PMID 14660793] and Methylosphaera hansonii [PMID 10802170]. In addtions, genes encoding the enzymes sqalene epoxidase and lanosterol synthase have been cloned from Methylococcus capsulatus [PMID 17928701].

Reaction steps:
1. 2 (2E,6E)-farnesyl diphosphate => presqualene diphosphate + diphosphate (EC 2.5.1.103; RXN-12263)
   enzyme: presqualene diphosphate synthase, encoded by Zm00001eb061440, Zm00001eb212630, Zm00001eb225930
2. presqualene diphosphate + NAD(P)H + H+ => squalene + NAD(P)+ + diphosphate (EC 2.5.1.21; RXN66-281)
   enzyme: squalene synthase, encoded by Zm00001eb061440, Zm00001eb212630, Zm00001eb225930
3. squalene + dioxygen + a reduced [NADPH-hemoprotein reductase] => (3S)-2,3-epoxy-2,3-dihydrosqualene + H2O + an oxidized [NADPH-hemoprotein reductase] (EC 1.14.14.17; SQUALENE-MONOOXYGENASE-RXN)
   enzyme: squalene,NADPH:oxygen oxidoreductase (2,3-epoxidizing), encoded by Zm00001eb009510, Zm00001eb399370

Genes (5): Zm00001eb061440, Zm00001eb212630, Zm00001eb225930, Zm00001eb009510, Zm00001eb399370
